A KEGG organism pathway
Organism: Equus przewalskii (Przewalski's horse) (Eukaryotes > Animals > Mammals > Perissodactyla)
Genes are placed on KEGG's reference pathway by orthology. The organism may not use every step.

Reaction sequence 1 (genes listed for only part of it):
1) 4-Hydroxybenzoate + all-trans-Polyprenyl diphosphate => 4-Hydroxy-3-polyprenylbenzoate. all-trans-Polyprenyl diphosphate + 4-Hydroxybenzoate <=> 4-Hydroxy-3-polyprenylbenzoate + Diphosphate (R05000, EC 2.5.1.39). Catalysed by 4-hydroxybenzoate polyprenyltransferase: COQ2 (103549089).
2) 4-Hydroxy-3-polyprenylbenzoate => 3,4-Dihydroxy-5-polyprenylbenzoate. 4-Hydroxy-3-polyprenylbenzoate + 2 Reduced [2Fe-2S] ferredoxin + Oxygen + 2 H+ <=> 3,4-Dihydroxy-5-polyprenylbenzoate + 2 Oxidized [2Fe-2S] ferredoxin + H2O (R08770, EC 1.14.15.45). Catalysed by 4-hydroxy-3-polyprenylbenzoate 5-hydroxylase / 2-methoxy-6-polyprenylphenol 4-hydroxylase: COQ6 (103560625).
3) 3,4-Dihydroxy-5-polyprenylbenzoate => 3-Methoxy-4-hydroxy-5-polyprenylbenzoate. 3,4-Dihydroxy-5-polyprenylbenzoate + S-Adenosyl-L-methionine <=> 3-Methoxy-4-hydroxy-5-polyprenylbenzoate + S-Adenosyl-L-homocysteine (R08771, EC 2.1.1.114). Catalysed by polyprenyldihydroxybenzoate methyltransferase / 3-demethylubiquinol 3-O-methyltransferase: COQ3 (103550511).
4) 3-Methoxy-4-hydroxy-5-polyprenylbenzoate => 2-Polyprenyl-6-methoxyphenol. 3-Methoxy-4-hydroxy-5-polyprenylbenzoate <=> 2-Polyprenyl-6-methoxyphenol + CO2 (R08772, EC 4.1.1.130). Catalysed by 4-hydroxy-3-methoxy-5-polyprenylbenzoate decarboxylase: COQ4 (103550851).
5) 2-Polyprenyl-6-methoxyphenol => 2-Methoxy-6-all-trans-polyprenyl-1,4-benzoquinol. 2-Polyprenyl-6-methoxyphenol + 2 Reduced [2Fe-2S] ferredoxin + Oxygen + 2 H+ <=> 2-Methoxy-6-all-trans-polyprenyl-1,4-benzoquinol + 2 Oxidized [2Fe-2S] ferredoxin + H2O (R13426, EC 1.14.15.46). Catalysed by 4-hydroxy-3-polyprenylbenzoate 5-hydroxylase / 2-methoxy-6-polyprenylphenol 4-hydroxylase: COQ6.
6) 2-Methoxy-6-all-trans-polyprenyl-1,4-benzoquinol => 5-Methoxy-2-methyl-3-(all-trans-polyprenyl)benzene-1,4-diol. S-Adenosyl-L-methionine + 2-Methoxy-6-all-trans-polyprenyl-1,4-benzoquinol <=> S-Adenosyl-L-homocysteine + 5-Methoxy-2-methyl-3-(all-trans-polyprenyl)benzene-1,4-diol (R09737, EC 2.1.1.201). Catalysed by 2-methoxy-6-polyprenyl-1,4-benzoquinol methylase: COQ5 (103540538).
7) 5-Methoxy-2-methyl-3-(all-trans-polyprenyl)benzene-1,4-diol <=> 2-Polyprenyl-3-methyl-6-methoxy-1,4-benzoquinone. Reaction R13456. No gene is listed for this step.
8) 2-Polyprenyl-3-methyl-6-methoxy-1,4-benzoquinone => 2-Polyprenyl-3-methyl-5-hydroxy-6-methoxy-1,4-benzoquinone. 2-Polyprenyl-3-methyl-6-methoxy-1,4-benzoquinone + NADH + Oxygen <=> 2-Polyprenyl-3-methyl-5-hydroxy-6-methoxy-1,4-benzoquinone + NAD+ + H2O (R13408, EC 1.14.13.253). Catalysed by 3-demethoxyubiquinone 3-hydroxylase (NADH): COQ7 (103541870).
9) 2-Polyprenyl-3-methyl-5-hydroxy-6-methoxy-1,4-benzoquinone <=> Ubiquinone. 2-Polyprenyl-3-methyl-5-hydroxy-6-methoxy-1,4-benzoquinone + S-Adenosyl-L-methionine <=> Ubiquinone + S-Adenosyl-L-homocysteine (R08781, EC 2.1.1.64). Catalysed by polyprenyldihydroxybenzoate methyltransferase / 3-demethylubiquinol 3-O-methyltransferase: COQ3.

Further reactions:
5-Methoxy-2-methyl-3-(all-trans-polyprenyl)benzene-1,4-diol => 3-Demethylubiquinol. 5-Methoxy-2-methyl-3-(all-trans-polyprenyl)benzene-1,4-diol + Reduced acceptor + Oxygen <=> 3-Demethylubiquinol + Acceptor + H2O (R12067, EC 1.14.99.60). Catalysed by 3-demethoxyubiquinol 3-hydroxylase: COQ7.
Phylloquinol => Vitamin K1 epoxide. Gla protein + Vitamin K1 epoxide + H2O <=> Gla protein precursor + Phylloquinol + CO2 + Oxygen (R05144, EC 4.1.1.90). Catalysed by vitamin K-dependent gamma-carboxylase: GGCX (103548273).
Vitamin K1 epoxide => Phylloquinone. Phylloquinone + Oxidized dithiothreitol + H2O <=> Vitamin K1 epoxide + Dithiothreitol (R03511, EC 1.17.4.4). Catalysed by vitamin-K-epoxide reductase (warfarin-sensitive): VKORC1 (103547239), VKORC1L1 (103558037).
Phylloquinone => Phylloquinol. Phylloquinone + NADH + H+ <=> Phylloquinol + NAD+ (R03816, EC 1.6.5.2). Catalysed by NAD(P)H dehydrogenase (quinone): NQO1 (103549827).
Links 2-Polyprenyl-3-methyl-6-methoxy-1,4-benzoquinone and 2-Polyprenyl-3-methyl-5-hydroxy-6-methoxy-1,4-benzoquinone. 2-Polyprenyl-3-methyl-6-methoxy-1,4-benzoquinone + Reduced acceptor + Oxygen <=> 2-Polyprenyl-3-methyl-5-hydroxy-6-methoxy-1,4-benzoquinone + Acceptor + H2O (R08775, EC 1.14.13.-). Catalysed by 3-demethoxyubiquinol 3-hydroxylase: COQ7.
Menaquinol => 2,3-Epoxymenaquinone. 2,3-Epoxymenaquinone + Gla protein + H2O <=> Menaquinol + Gla protein precursor + CO2 + Oxygen (R09991, EC 4.1.1.90). Catalysed by vitamin K-dependent gamma-carboxylase: GGCX.
2,3-Epoxymenaquinone => Menaquinone. 2,3-Epoxymenaquinone + Dithiothreitol <=> Menaquinone + Oxidized dithiothreitol + H2O (R09992, EC 1.17.4.4). Catalysed by vitamin-K-epoxide reductase (warfarin-sensitive): VKORC1, VKORC1L1.
Menaquinone => Menaquinol. Menaquinone + H+ + NADH <=> Menaquinol + NAD+ (R02964, EC 1.6.5.2). Catalysed by NAD(P)H dehydrogenase (quinone): NQO1.
L-Tyrosine => 3-(4-Hydroxyphenyl)pyruvate. L-Tyrosine + 2-Oxoglutarate <=> 3-(4-Hydroxyphenyl)pyruvate + L-Glutamate (R00734, EC 2.6.1.5). Catalysed by tyrosine aminotransferase: TAT (103551742).
3-(4-Hydroxyphenyl)pyruvate => Homogentisate. 3-(4-Hydroxyphenyl)pyruvate + Oxygen <=> Homogentisate + CO2 (R02521, EC 1.13.11.27). Catalysed by 4-hydroxyphenylpyruvate dioxygenase: HPD (103541298).
2-Hexaprenyl-3-methyl-5-hydroxy-6-methoxy-1,4-benzoquinone => Ubiquinone. 2-Hexaprenyl-3-methyl-5-hydroxy-6-methoxy-1,4-benzoquinone + S-Adenosyl-L-methionine <=> Ubiquinone-6 + S-Adenosyl-L-homocysteine (R02175, EC 2.1.1.64). Catalysed by polyprenyldihydroxybenzoate methyltransferase / 3-demethylubiquinol 3-O-methyltransferase: COQ3.
S-Adenosyl-L-methionine + 3-Demethylubiquinone-9 <=> S-Adenosyl-L-homocysteine + Ubiquinone-9 (R07235, EC 2.1.1.64). Catalysed by polyprenyldihydroxybenzoate methyltransferase / 3-demethylubiquinol 3-O-methyltransferase: COQ3.
2-Polyprenyl-6-methoxyphenol + Oxygen <=> 2-Polyprenyl-6-methoxy-1,4-benzoquinone + H2O (R08773, EC 1.14.13.-). Catalysed by 4-hydroxy-3-polyprenylbenzoate 5-hydroxylase / 2-methoxy-6-polyprenylphenol 4-hydroxylase: COQ6.
2-Polyprenyl-6-methoxy-1,4-benzoquinone + S-Adenosyl-L-methionine <=> 2-Polyprenyl-3-methyl-6-methoxy-1,4-benzoquinone + S-Adenosyl-L-homocysteine (R08774). Catalysed by 2-methoxy-6-polyprenyl-1,4-benzoquinol methylase: COQ5.

The pathway described above: Ubiquinone and other terpenoid-quinone biosynthesis - Equus przewalskii (Przewalski's horse)
KEGG pathway epz00130
Class: Metabolism > Metabolism of cofactors and vitamins

Ubiquinone (UQ), also called coenzyme Q, and plastoquinone (PQ) are electron carriers in oxidative phosphorylation and photosynthesis, respectively. The quinoid nucleus of ubiquinone is derived from the shikimate pathway; 4-hydroxybenzoate is directly formed from chorismate in bacteria, while it can be formed from either chorismate or tyrosine in yeast. The following biosynthesis of terpenoid moiety involves reactions of prenylation, decarboxylation, and three hydroxylations alternating with three methylations. The order of these reactions are somewhat different between bacteria and yeast. Phylloquinone (vitamin K1), menaquinone (vitamin K2), and tocopherol (vitamin E) are fat-soluble vitamins. Phylloquinone is a compound present in all photosynthetic plants serving as a cofactor for photosystem I-mediated electron transport. Menaquinone is an obligatory component of the electron-transfer pathway in bacteria.

Modules complete in this genome:
Ubiquinone biosynthesis, eukaryotes, 4-hydroxybenzoate + polyprenyl-PP => ubiquinone (M00128)
